Organism: Trogon melanurus. Proteins placed by automatic annotation (unreviewed entries).

Sub-pathway: N-formimidoyl-L-glutamate from L-histidine
Step 1 of 3: histidine ammonia-lyase (EC 4.3.1.3). Genes: Hal (TROMEL_R06955, A0A7L0EF80)
  L-histidine = trans-urocanate + NH4(+) [RHEA:21232]
Step 3 of 3: imidazolonepropionase (EC 3.5.2.7). Genes: Amdhd1 (TROMEL_R10128, A0A7L0EJV0)
  4-imidazolone-5-propanoate + H2O = N-formimidoyl-L-glutamate [RHEA:23660]

Not placed at a step:
Other members. Genes: Ftcd (TROMEL_R08826, A0A7L0E9E4)

Pathway: L-histidine degradation into L-glutamate (amino-acid degradation) in Trogon melanurus.
